One subsystem of Path2Models BMID000000142840, a genome-scale metabolic model of Puccinia graminis f. sp. tritici (strain CRL 75-36-700-3 / race SCCL): 26 reactions and 23 genes.
The model assigns no subsystems; reactions are grouped by the KEGG pathway of their KEGG reaction, so a group may be only a fragment of its pathway. Arrows are two-way because the pipeline did not curate directions.

- H(+) + oxalatosuccinate(3-) <=> CO(2) + 2-oxoglutarate in the intracellular. oxalosuccinate carboxy-lyase (2-oxoglutarate-forming) (EC 1.1.1.41, 1.1.1.42, 4.1.1.-), encoded by PGTG_05173. KEGG R00268.
- 2 H(+) + 2-oxoglutarate + Thiamine diphosphate <=> CO(2) + 3-Carboxy-1-hydroxypropyl-ThPP in the intracellular. R00621 (EC 1.2.4.2), encoded by PGTG_02140. KEGG R00621.
- [Dihydrolipoyllysine-residue succinyltransferase] S-succinyldihydrolipoyllysine + Thiamine diphosphate <=> 3-Carboxy-1-hydroxypropyl-ThPP + Enzyme N6-(lipoyl)lysine in the intracellular. R03316 (EC 1.2.4.2), encoded by PGTG_02140. KEGG R03316.
- H(+) + NADH(2-) + Enzyme N6-(lipoyl)lysine <=> dihydrolipoylprotein + NAD(+) in the intracellular. enzyme N6-(dihydrolipoyl)lysine:NAD+ oxidoreductase (EC 1.8.1.4), encoded by PGTG_07188 or PGTG_02140 or PGTG_01245 or PGTG_08556 or PGTG_17722 or PGTG_18746. KEGG R07618.
- dihydrolipoylprotein + acetyl-CoA(4-) <=> CoA + [Dihydrolipoyllysine-residue acetyltransferase] S-acetyldihydrolipoyllysine in the intracellular. acetyl-CoA:enzyme N6-(dihydrolipoyl)lysine S-acetyltransferase (EC 2.3.1.12), encoded by PGTG_18746 or PGTG_07188. KEGG R02569.
- H(+) + [Dihydrolipoyllysine-residue acetyltransferase] S-acetyldihydrolipoyllysine + Thiamine diphosphate <=> 2-Hydroxyethyl-ThPP + Enzyme N6-(lipoyl)lysine in the intracellular. R03270 (EC 1.2.4.1), encoded by PGTG_07188 or PGTG_18746. KEGG R03270.
- H(+) + H(+) + pyruvate + Thiamine diphosphate <=> CO(2) + 2-Hydroxyethyl-ThPP in the intracellular. pyruvate:thiamin diphosphate acetaldehydetransferase (decarboxylating) (EC 1.2.4.1, 2.2.1.6, 4.1.1.1), encoded by PGTG_04994 or PGTG_07188 or PGTG_18746. KEGG R00014.
- CO(2) + ADP + phosphoenolpyruvate <=> ATP + oxaloacetate in the intracellular. ATP:oxaloacetate carboxy-lyase (transphosphorylating;phosphoenolpyruvate-forming) (EC 4.1.1.49), encoded by PGTG_18873. KEGG R00341.
- CoA + citrate + ATP <=> acetyl-CoA(4-) + oxaloacetate + ADP + phosphate in the intracellular. acetyl-CoA:oxaloacetate C-acetyltransferase [(pro-S)-carboxymethyl-forming, ADP-phosphorylating] (EC 2.3.3.8, 4.1.3.6), encoded by PGTG_04469 or PGTG_10468 or PGTG_17180. KEGG R00352.
- H2O + acetyl-CoA(4-) + oxaloacetate <=> H(+) + CoA + citrate in the intracellular. acetyl-CoA:oxaloacetate C-acetyltransferase (thioester-hydrolysing) (EC 2.3.3.1, 2.3.3.3, 4.1.3.7), encoded by PGTG_10468 or PGTG_17180 or PGTG_04469. KEGG R00351.
- H2O + cis-aconitate(3-) <=> citrate in the intracellular. citrate hydro-lyase (cis-aconitate-forming) (EC 4.2.1.3, 4.2.1.4), encoded by PGTG_03886 or PGTG_18319. KEGG R01325.
- H(+) + CO(2) + reduced ferredoxin + acetyl-CoA(4-) <=> CoA + oxidized ferredoxin + pyruvate in the intracellular. pyruvate:ferredoxin 2-oxidoreductase (CoA-acetylating) (EC 1.2.7.-, 1.2.7.1), encoded by PGTG_07188 or PGTG_18746. KEGG R01196.
- 2 H(+) + CO(2) + 2 reduced ferredoxin + succinyl-CoA(5-) <=> CoA + 2 oxidized ferredoxin + 2-oxoglutarate in the intracellular. 2-oxoglutarate:ferredoxin oxidoreductase (decarboxylating) (EC 1.2.7.3), encoded by PGTG_02140 or PGTG_07188. KEGG R01197.
- NAD(+) + isocitrate(3-) <=> NADH(2-) + CO(2) + 2-oxoglutarate in the intracellular. Isocitrate:NAD+ oxidoreductase (decarboxylating) (EC 1.1.1.286, 1.1.1.41), encoded by PGTG_05173. KEGG R00709.
- H(+) + oxaloacetate + GTP <=> CO(2) + GDP(2-) + phosphoenolpyruvate in the intracellular. GTP:oxaloacetate carboxy-lyase (adding GTP;phosphoenolpyruvate-forming) (EC 4.1.1.32), encoded by PGTG_18873. KEGG R00431.
- H(+) + CO(2) + phosphoenolpyruvate + IDP <=> ITP(3-) + oxaloacetate in the intracellular. ITP:oxaloacetate carboxy-lyase (adding ITP; phosphoenolpyruvate-forming) (EC 4.1.1.32, 4.1.1.49), encoded by PGTG_18873. KEGG R00726.
- H(+) + phosphate + IDP + succinyl-CoA(5-) <=> CoA + succinate(2-) + ITP(3-) in the intracellular. Succinate:CoA ligase (IDP-forming) (EC 6.2.1.4), encoded by PGTG_00377 or PGTG_05991. KEGG R00727.
- ADP + phosphate + succinyl-CoA(5-) <=> CoA + succinate(2-) + ATP in the intracellular. Succinate:CoA ligase (ADP-forming) (EC 6.2.1.4, 6.2.1.5), encoded by PGTG_00377 or PGTG_05991. KEGG R00405.
- H(+) + CoA + succinate(2-) + GTP <=> GDP(2-) + phosphate + succinyl-CoA(5-) in the intracellular. Succinate:CoA ligase (GDP-forming) (EC 6.2.1.4), encoded by PGTG_00377 or PGTG_05991. KEGG R00432.
- dihydrolipoylprotein + succinyl-CoA(5-) <=> CoA + [Dihydrolipoyllysine-residue succinyltransferase] S-succinyldihydrolipoyllysine in the intracellular. succinyl-CoA:enzyme N6-(dihydrolipoyl)lysine S-succinyltransferase (EC 2.3.1.61), encoded by PGTG_02140 or PGTG_07188. KEGG R02570.
- succinate(2-) + Ubiquinone <=> Ubiquinol + fumarate(2-) in the intracellular. Succinate:ubiquinone oxidoreductase (EC 1.3.5.1), encoded by PGTG_02673 or PGTG_10848 or PGTG_10911. KEGG R02164.
- H2O + fumarate(2-) <=> (S)-malate in the intracellular. (S)-malate hydro-lyase (fumarate-forming) (EC 4.2.1.2), encoded by PGTG_07824. KEGG R01082.
- H(+) + NADH(2-) + oxaloacetate <=> NAD(+) + (S)-malate in the intracellular. (S)-malate:NAD+ oxidoreductase (EC 1.1.1.299, 1.1.1.37, 1.1.1.38), encoded by PGTG_04865 or PGTG_17218. KEGG R00342.
- pyruvate + ATP + bicarbonate <=> H(+) + oxaloacetate + ADP + phosphate in the intracellular. Pyruvate:carbon-dioxide ligase (ADP-forming) (EC 6.4.1.1), encoded by PGTG_13460. KEGG R00344.
- H(+) + oxalatosuccinate(3-) + NADPH <=> NADP(+) + isocitrate(3-) in the intracellular. Isocitrate:NADP+ oxidoreductase (EC 1.1.1.42), encoded by PGTG_05173. KEGG R01899.
- H2O + cis-aconitate(3-) <=> isocitrate(3-) in the intracellular. isocitrate hydro-lyase (cis-aconitate-forming) (EC 4.2.1.3), encoded by PGTG_03886 or PGTG_18319. KEGG R01900.

Subsystem: Citrate cycle (TCA cycle)